L-proline degradation into L-glutamate in Neobacillus thermocopriae

Class: Amino-acid degradation. Proteins placed by automatic annotation (unreviewed entries).

Sub-pathway: L-glutamate from L-proline
Step 1 of 2: proline dehydrogenase (EC 1.5.5.2). Genes: G4Z05_13195 (A0A6B3TSJ8)
  L-proline + a quinone = (S)-1-pyrroline-5-carboxylate + a quinol + H(+) [RHEA:23784]
Step 2 of 2: L-glutamate gamma-semialdehyde dehydrogenase (EC 1.2.1.88). Genes: pruA (G4Z05_02605, A0A6B3TM77), pruA (G4Z05_13095, A0A6B3TS04)
  L-glutamate 5-semialdehyde + NAD(+) + H2O = L-glutamate + NADH + 2 H(+) [RHEA:30235]
